Pathway: Oxidative phosphorylation - Bifidobacterium thermophilum
KEGG pathway btp00190
Organism: Bifidobacterium thermophilum (Prokaryotes > Bacteria > Actinomycetota > Bifidobacterium)
The steps and any description are KEGG's general ones. This genome's genes are matched to them by orthology.
Class: Metabolism > Energy metabolism

## Reactions
* Succinate + Quinone => Fumarate + Hydroquinone. Quinone + Succinate <=> Hydroquinone + Fumarate (R02164, EC 1.3.5.1). Catalysed by succinate dehydrogenase flavoprotein subunit: D805_0781; succinate dehydrogenase iron-sulfur subunit: D805_0780.

## Other genes on the map
* D805_0217: polyphosphate kinase [K00937; EC 2.7.4.1]
* D805_1570: inorganic pyrophosphatase [K01507; EC 3.6.1.1]
* D805_1563: F-type H+-transporting ATPase subunit a [K02108]
* D805_1561: F-type H+-transporting ATPase subunit b [K02109]
* D805_1562: F-type H+-transporting ATPase subunit c [K02110]
* D805_1559: F0F1 ATP synthase subunit alpha [K02111; EC 7.1.2.2, 7.2.2.1]
* D805_1557: F0F1 ATP synthase subunit beta [K02112; EC 7.1.2.2, 7.2.2.1]
* D805_1560: F-type H+-transporting ATPase subunit delta [K02113]
* atpC (D805_1556): F-type H+-transporting ATPase subunit epsilon [K02114]
* D805_1558: F-type H+-transporting ATPase subunit gamma [K02115]

## Modules complete in this genome
* F-type ATPase, prokaryotes and chloroplasts (M00157)
